Amino Acid Metabolism in Allosalinactinospora lopnorensis CA15 2
Subsystem of EMBL GEMs Allosalinactinospora lopnorensis CA15 2, a genome-scale metabolic model of Allosalinactinospora lopnorensis CA15 2. It holds 5 reactions and 7 genes.
The model file names no subsystems; reactions are grouped by the subsystem or pathway that their identifiers have in BiGG, VMH, KEGG or MetaCyc, so a group may be only a fragment of its pathway.

- L-Alanine + H2O + NAD+ -> H+ + NADH + Ammonium + Pyruvate in the cytosol. L-alanine dehydrogenase (EC 1.4.1.1), encoded by WP_046472189.1.
- ATP + CoA + 4-Hydroxyphenylacetate -> AMP + Diphosphate + 4 Hydroxyphenylacetyl CoA C29H42N7O18P3S in the cytosol. Phenylacetate-CoA ligase (hydroxyphenylacetate) (EC 6.2.1.-), encoded by WP_046468789.1 or WP_052745870.1.
- Glyceraldehyde 3-phosphate + L-Glutamine + Alpha-D-Ribose 5-phosphate -> L-Glutamate + H+ + 3 H2O + Phosphate + Pyridoxal 5'-phosphate in the cytosol. Pyridoxal-5-phosphate synthase, no gene assigned.
- N2-Acetyl-L-ornithine + L-Glutamate <-> N-Acetyl-L-glutamate + Ornithine in the cytosol. Ornithine transacetylase (EC 2.3.1.35), encoded by WP_046469782.1 or WP_046470248.1.
- L-Glutamate 5-semialdehyde + H2O + NAD+ -> L-Glutamate + 2 H+ + NADH in the cytosol. PUTA3 (EC 1.2.1.88), encoded by WP_046468569.1 or WP_046468848.1.

Genes: WP_046472189.1, WP_046469782.1, WP_046470248.1, WP_046468789.1, WP_052745870.1, WP_046468569.1, WP_046468848.1